(R)-mevalonate biosynthesis in Gymnorhina tibicen

Class: Metabolic intermediate biosynthesis. Proteins placed by automatic annotation (unreviewed entries).

Sub-pathway: (R)-mevalonate from acetyl-CoA
Step 2 of 3: hydroxymethylglutaryl-CoA synthase (EC 2.3.3.10). Genes: Hmgcs1 (GYMTIB_R08556, A0A7L1AHY0), Hmgcs2 (GYMTIB_R10618, A0A7L1BB36)
  acetoacetyl-CoA + acetyl-CoA + H2O = (3S)-3-hydroxy-3-methylglutaryl-CoA + CoA + H(+) [RHEA:10188]
